Organism: Linum usitatissimum
Source: PlantRegMap
Method: promoter scan with the factor's binding motif, no further support

Genes with the motif in their promoter (468):
Lus10003310.g, Lus10026238.g, Lus10031691.g, Lus10021625.g, Lus10028133.g, Lus10022928.g, Lus10040057.g, Lus10041613.g, Lus10017770.g, Lus10027872.g, Lus10027624.g, Lus10033165.g, Lus10012035.g, Lus10026909.g, Lus10043059.g, Lus10019419.g, Lus10032216.g, Lus10043095.g, Lus10041143.g, Lus10013257.g, Lus10006872.g, Lus10029936.g, Lus10006530.g, Lus10032078.g, Lus10041718.g,
Lus10033420.g, Lus10003327.g, Lus10026147.g, Lus10025066.g, Lus10005266.g, Lus10011237.g, Lus10016822.g, Lus10005662.g, Lus10022737.g, Lus10011109.g, Lus10027682.g, Lus10022528.g, Lus10024581.g, Lus10010085.g, Lus10006550.g, Lus10027504.g, Lus10015238.g, Lus10017732.g, Lus10027871.g, Lus10012759.g, Lus10001863.g, Lus10021532.g, Lus10013048.g, Lus10026600.g, Lus10000294.g,
Lus10012799.g, Lus10034886.g, Lus10029883.g, Lus10005419.g, Lus10027775.g, Lus10039630.g, Lus10031667.g, Lus10039295.g, Lus10011193.g, Lus10007624.g, Lus10033176.g, Lus10028297.g, Lus10013542.g, Lus10014989.g, Lus10000876.g, Lus10012949.g, Lus10027722.g, Lus10038589.g, Lus10008338.g, Lus10013365.g, Lus10013609.g, Lus10037383.g, Lus10017745.g, Lus10008684.g, Lus10008334.g,
Lus10025327.g, Lus10017294.g, Lus10030665.g, Lus10028994.g, Lus10023562.g, Lus10016839.g, Lus10041517.g, Lus10014694.g, Lus10026507.g, Lus10006939.g, Lus10032951.g, Lus10033274.g, Lus10020087.g, Lus10031905.g, Lus10002877.g, Lus10000943.g, Lus10036263.g, Lus10001177.g, Lus10011918.g, Lus10009798.g, Lus10028015.g, Lus10024294.g, Lus10032146.g, Lus10026396.g, Lus10017063.g,
Lus10033472.g, Lus10027999.g, Lus10015815.g, Lus10015692.g, Lus10034976.g, Lus10006737.g, Lus10022495.g, Lus10016951.g, Lus10017295.g, Lus10007642.g, Lus10021989.g, Lus10011988.g, Lus10028521.g, Lus10007640.g, Lus10002723.g, Lus10021615.g, Lus10033979.g, Lus10012430.g, Lus10014253.g, Lus10024432.g, Lus10026815.g, Lus10013149.g, Lus10006694.g, Lus10010317.g, Lus10036971.g,
Lus10035194.g, Lus10015160.g, Lus10032723.g, Lus10042307.g, Lus10028289.g, Lus10029316.g, Lus10035051.g, Lus10024522.g, Lus10011154.g, Lus10002550.g, Lus10024600.g, Lus10026234.g, Lus10002766.g, Lus10026140.g, Lus10012966.g, Lus10040922.g, Lus10028769.g, Lus10002977.g, Lus10015114.g, Lus10028496.g, Lus10042918.g, Lus10035578.g, Lus10028514.g, Lus10036618.g, Lus10000183.g,
Lus10008654.g, Lus10028602.g, Lus10008892.g, Lus10032858.g, Lus10014650.g, Lus10006821.g, Lus10012536.g, Lus10042557.g, Lus10013887.g, Lus10019843.g, Lus10013625.g, Lus10029114.g, Lus10039315.g, Lus10006846.g, Lus10042608.g, Lus10024136.g, Lus10040921.g, Lus10035014.g, Lus10011593.g, Lus10016225.g, Lus10015104.g, Lus10030389.g, Lus10035586.g, Lus10007037.g, Lus10004227.g,
Lus10016801.g, Lus10026694.g, Lus10035819.g, Lus10020792.g, Lus10036072.g, Lus10008833.g, Lus10017458.g, Lus10005259.g, Lus10023699.g, Lus10040725.g, Lus10014313.g, Lus10001276.g, Lus10040198.g, Lus10038924.g, Lus10019304.g, Lus10039263.g, Lus10004440.g, Lus10007270.g, Lus10011259.g, Lus10043058.g, Lus10017907.g, Lus10008594.g, Lus10032198.g, Lus10021519.g, Lus10022127.g,
Lus10010096.g, Lus10000467.g, Lus10023026.g, Lus10039901.g, Lus10014655.g, Lus10001266.g, Lus10014314.g, Lus10019019.g, Lus10006621.g, Lus10026274.g, Lus10001532.g, Lus10010136.g, Lus10022364.g, Lus10020675.g, Lus10016483.g, Lus10008770.g, Lus10037698.g, Lus10011612.g, Lus10022363.g, Lus10037781.g, Lus10031873.g, Lus10006889.g, Lus10015139.g, Lus10002573.g, Lus10003884.g,
Lus10009199.g, Lus10029294.g, Lus10038640.g, Lus10036146.g, Lus10036602.g, Lus10005655.g, Lus10005816.g, Lus10007627.g, Lus10008728.g, Lus10003341.g, Lus10001138.g, Lus10034978.g, Lus10003278.g, Lus10028945.g, Lus10033073.g, Lus10023228.g, Lus10035806.g, Lus10005204.g, Lus10004621.g, Lus10012266.g, Lus10023791.g, Lus10020980.g, Lus10036443.g, Lus10029329.g, Lus10024107.g,
Lus10039736.g, Lus10027089.g, Lus10023513.g, Lus10028001.g, Lus10014614.g, Lus10032557.g, Lus10039517.g, Lus10027493.g, Lus10040588.g, Lus10000712.g, Lus10018280.g, Lus10005712.g, Lus10036640.g, Lus10033004.g, Lus10025370.g, Lus10000041.g, Lus10004866.g, Lus10020466.g, Lus10004744.g, Lus10024642.g, Lus10018594.g, Lus10021127.g, Lus10041605.g, Lus10025290.g, Lus10033512.g,
Lus10016460.g, Lus10032341.g, Lus10029707.g, Lus10002184.g, Lus10033392.g, Lus10012576.g, Lus10024245.g, Lus10011153.g, Lus10013943.g, Lus10035107.g, Lus10003120.g, Lus10009816.g, Lus10018368.g, Lus10018583.g, Lus10017885.g, Lus10032230.g, Lus10010058.g, Lus10023937.g, Lus10017207.g, Lus10022062.g, Lus10017773.g, Lus10022365.g, Lus10004596.g, Lus10011979.g, Lus10022242.g,
Lus10007005.g, Lus10013812.g, Lus10011678.g, Lus10007431.g, Lus10009934.g, Lus10036544.g, Lus10031827.g, Lus10031685.g, Lus10009212.g, Lus10009893.g, Lus10023004.g, Lus10011659.g, Lus10005329.g, Lus10011621.g, Lus10001393.g, Lus10024205.g, Lus10020595.g, Lus10015022.g, Lus10034514.g, Lus10003339.g, Lus10011353.g, Lus10038017.g, Lus10029246.g, Lus10004117.g, Lus10014968.g,
Lus10016367.g, Lus10018595.g, Lus10002506.g, Lus10018608.g, Lus10008549.g, Lus10030749.g, Lus10030254.g, Lus10038685.g, Lus10028884.g, Lus10026022.g, Lus10039379.g, Lus10027397.g, Lus10015453.g, Lus10021222.g, Lus10017861.g, Lus10013034.g, Lus10020186.g, Lus10010785.g, Lus10007202.g, Lus10029666.g, Lus10035662.g, Lus10022767.g, Lus10026524.g, Lus10039829.g, Lus10023946.g,
Lus10033422.g, Lus10013524.g, Lus10005406.g, Lus10022015.g, Lus10022354.g, Lus10002505.g, Lus10027374.g, Lus10022644.g, Lus10042308.g, Lus10018372.g, Lus10032024.g, Lus10032399.g, Lus10014001.g, Lus10026141.g, Lus10000911.g, Lus10022172.g, Lus10025300.g, Lus10018142.g, Lus10018427.g, Lus10039816.g, Lus10003729.g, Lus10038082.g, Lus10034322.g, Lus10000389.g, Lus10032237.g,
Lus10028546.g, Lus10032309.g, Lus10027538.g, Lus10022642.g, Lus10040632.g, Lus10017634.g, Lus10018390.g, Lus10009817.g, Lus10018481.g, Lus10007090.g, Lus10033002.g, Lus10020105.g, Lus10005861.g, Lus10018687.g, Lus10035522.g, Lus10013316.g, Lus10031539.g, Lus10022154.g, Lus10034324.g, Lus10006890.g, Lus10002786.g, Lus10017425.g, Lus10000994.g, Lus10023902.g, Lus10028901.g,
Lus10002670.g, Lus10013939.g, Lus10029432.g, Lus10001886.g, Lus10024816.g, Lus10027386.g, Lus10025903.g, Lus10017789.g, Lus10017280.g, Lus10041748.g, Lus10043186.g, Lus10024644.g, Lus10006284.g, Lus10035807.g, Lus10008638.g, Lus10010668.g, Lus10034847.g, Lus10008881.g, Lus10042363.g, Lus10023364.g, Lus10006579.g, Lus10029127.g, Lus10038869.g, Lus10038503.g, Lus10014176.g,
Lus10030404.g, Lus10037020.g, Lus10022586.g, Lus10030322.g, Lus10040448.g, Lus10041702.g, Lus10037612.g, Lus10027639.g, Lus10015639.g, Lus10036226.g, Lus10011520.g, Lus10020658.g, Lus10010787.g, Lus10042469.g, Lus10017818.g, Lus10003469.g, Lus10008707.g, Lus10000586.g, Lus10041384.g, Lus10039304.g, Lus10021675.g, Lus10009122.g, Lus10041447.g, Lus10018518.g, Lus10004439.g,
Lus10024139.g, Lus10023154.g, Lus10022849.g, Lus10018852.g, Lus10011944.g, Lus10000661.g, Lus10008335.g, Lus10028730.g, Lus10040733.g, Lus10038570.g, Lus10003293.g, Lus10032658.g, Lus10024593.g, Lus10034180.g, Lus10001800.g, Lus10018629.g, Lus10027945.g, Lus10040736.g

Regulon: Lus10024811.g targets
